UDP-alpha-D-glucuronate biosynthesis in Humibacillus xanthopallidus

Class: Nucleotide-sugar biosynthesis. Proteins placed by automatic annotation (unreviewed entries).

Sub-pathway: UDP-alpha-D-glucuronate from UDP-alpha-D-glucose
Step 1 of 1: UDP-glucose 6-dehydrogenase (EC 1.1.1.22). Genes: FBY41_3230 (A0A543HHU6), FBY41_0370 (A0A543I097)
  UDP-alpha-D-glucose + 2 NAD(+) + H2O = UDP-alpha-D-glucuronate + 2 NADH + 3 H(+) [RHEA:23596]
